Lipoic acid metabolism - Staphylococcus arlettae
KEGG pathway sarl00785
Organism: Staphylococcus arlettae (Prokaryotes > Bacteria > Bacilli > Staphylococcus)
Derived from the reference map by orthology, which does not show that the pathway is active here.
Class: Metabolism > Metabolism of cofactors and vitamins

Pyruvate oxidation, pyruvate => acetyl-CoA (module M00307, complete in this genome)
Step 1: Pyruvate + Thiamin diphosphate => 2-(alpha-Hydroxyethyl)thiamine diphosphate. Pyruvate + Thiamin diphosphate <=> 2-(alpha-Hydroxyethyl)thiamine diphosphate + CO2 (R00014, EC 1.2.4.1). Catalysed by pyruvate dehydrogenase E1 component subunit alpha: SAP2_17270; pyruvate dehydrogenase E1 component subunit beta: SAP2_17260.
Step 2: 2-(alpha-Hydroxyethyl)thiamine diphosphate + Enzyme N6-(lipoyl)lysine <=> [Dihydrolipoyllysine-residue acetyltransferase] S-acetyldihydrolipoyllysine + Thiamin diphosphate (R03270, EC 1.2.4.1). Catalysed by pyruvate dehydrogenase E1 component subunit alpha: SAP2_17270; pyruvate dehydrogenase E1 component subunit beta: SAP2_17260.
Step 3: [Dihydrolipoyllysine-residue acetyltransferase] S-acetyldihydrolipoyllysine => Acetyl-CoA + Enzyme N6-(dihydrolipoyl)lysine. Acetyl-CoA + Enzyme N6-(dihydrolipoyl)lysine <=> CoA + [Dihydrolipoyllysine-residue acetyltransferase] S-acetyldihydrolipoyllysine (R02569, EC 2.3.1.12). Catalysed by pyruvate dehydrogenase E2 component (dihydrolipoyllysine-residue acetyltransferase): pdhC (SAP2_17250).
Alternative to steps 1-3: Pyruvate => Acetyl-CoA. Pyruvate + CoA + NAD+ <=> Acetyl-CoA + CO2 + NADH + H+ (R00209, EC 1.2.1.104). Catalysed by pyruvate dehydrogenase E1 component subunit alpha: SAP2_17270; pyruvate dehydrogenase E1 component subunit beta: SAP2_17260; dihydrolipoyl dehydrogenase: SAP2_13320, SAP2_17240; pyruvate dehydrogenase E2 component (dihydrolipoyllysine-residue acetyltransferase): pdhC.
Step 4: Enzyme N6-(dihydrolipoyl)lysine <=> Enzyme N6-(lipoyl)lysine. Enzyme N6-(dihydrolipoyl)lysine + NAD+ <=> Enzyme N6-(lipoyl)lysine + NADH + H+ (R07618, EC 1.8.1.4). Catalysed by dihydrolipoyl dehydrogenase: SAP2_13320, SAP2_17240.

Glycine cleavage system (module M00621, complete in this genome)
Step 1: Glycine + Lipoylprotein <=> [Protein]-S8-aminomethyldihydrolipoyllysine + CO2 (R03425, EC 1.4.4.2). Catalysed by glycine cleavage system P protein (glycine dehydrogenase) subunit 1: gcvPA (SAP2_13140); glycine cleavage system P protein (glycine dehydrogenase) subunit 2: gcvPB (SAP2_13150).
Step 2: [Protein]-S8-aminomethyldihydrolipoyllysine + Tetrahydrofolate <=> Dihydrolipoylprotein + 5,10-Methylenetetrahydrofolate + Ammonia (R04125, EC 2.1.2.10). Catalysed by glycine cleavage system T protein (aminomethyltransferase): gcvT (SAP2_13130).
Step 3: Dihydrolipoylprotein <=> Lipoylprotein. Dihydrolipoylprotein + NAD+ <=> Lipoylprotein + NADH + H+ (R03815, EC 1.8.1.4). Catalysed by dihydrolipoyl dehydrogenase: SAP2_13320, SAP2_17240.
Step 4: From the substrate of step 2: Glycine + Tetrahydrofolate => Ammonia + 5,10-Methylenetetrahydrofolate. Glycine + Tetrahydrofolate + NAD+ <=> 5,10-Methylenetetrahydrofolate + Ammonia + CO2 + NADH + H+ (R01221, EC 1.4.1.27). Catalysed by glycine cleavage system P protein (glycine dehydrogenase) subunit 1: gcvPA; glycine cleavage system P protein (glycine dehydrogenase) subunit 2: gcvPB; dihydrolipoyl dehydrogenase: SAP2_13320, SAP2_17240; glycine cleavage system T protein (aminomethyltransferase): gcvT; glycine cleavage system H protein: gcvH (SAP2_19050).

Lipoic acid biosynthesis, animals and bacteria, octanoyl-ACP => dihydrolipoyl-H => dihydrolipoyl-E2 (module M00883, complete in this genome)
Step 1: Octanoyl-[acp] => [Glycine cleavage system H]-N6-octanoyl-L-lysine. Octanoyl-[acp] + Glycine cleavage system H <=> [Glycine cleavage system H]-N6-octanoyl-L-lysine + Acyl-carrier protein (R12428, EC 2.3.1.181). Catalysed by lipoyl(octanoyl) transferase: lipM (SAP2_13170).
Step 2: [Glycine cleavage system H]-N6-octanoyl-L-lysine => Dihydrolipoylprotein. [Glycine cleavage system H]-N6-octanoyl-L-lysine + [Fe-S] cluster scaffold protein carrying a [4Fe-4S]2+ cluster + 2 S-Adenosyl-L-methionine + 2 Reduced [2Fe-2S] ferredoxin + 8 H+ <=> Dihydrolipoylprotein + [Fe-S] cluster scaffold protein + 2 Hydrogen sulfide + 4 Fe2+ + 2 L-Methionine + 2 5'-Deoxyadenosine + 2 Oxidized [2Fe-2S] ferredoxin (R12424, EC 2.8.1.8). Catalysed by lipoyl synthase: lipA (SAP2_18880).
Step 3: Dihydrolipoylprotein => Enzyme N6-(dihydrolipoyl)lysine. Dihydrolipoylprotein + Lipoyl-carrier protein E2 <=> Glycine cleavage system H + Enzyme N6-(dihydrolipoyl)lysine (R12432, EC 2.3.1.204). Catalysed by lipoyl-[GcvH]:protein N-lipoyltransferase: lipL (SAP2_21760).

Further reactions
[Lipoyl-carrier protein E2]-N6-octanoyl-L-lysine => Enzyme N6-(dihydrolipoyl)lysine. [Lipoyl-carrier protein E2]-N6-octanoyl-L-lysine + [Fe-S] cluster scaffold protein carrying a [4Fe-4S]2+ cluster + 2 S-Adenosyl-L-methionine + 2 Reduced [2Fe-2S] ferredoxin + 8 H+ <=> Enzyme N6-(dihydrolipoyl)lysine + [Fe-S] cluster scaffold protein + 2 Hydrogen sulfide + 4 Fe2+ + 2 L-Methionine + 2 5'-Deoxyadenosine + 2 Oxidized [2Fe-2S] ferredoxin (R12423, EC 2.8.1.8). Catalysed by lipoyl synthase: lipA.
Links Enzyme N6-(dihydrolipoyl)lysine + 2-Methylpropanoyl-CoA and [Dihydrolipoyllysine-residue (2-methylpropanoyl)transferase] S-(2-methylpropanoyl)dihydrolipoyllysine. 2-Methylpropanoyl-CoA + Enzyme N6-(dihydrolipoyl)lysine <=> CoA + [Dihydrolipoyllysine-residue (2-methylpropanoyl)transferase] S-(2-methylpropanoyl)dihydrolipoyllysine (R02662, EC 2.3.1.168). Catalysed by 2-oxoisovalerate dehydrogenase E2 component (dihydrolipoyl transacylase): SAP2_13350.
Links Enzyme N6-(dihydrolipoyl)lysine + (S)-2-Methylbutanoyl-CoA and [Dihydrolipoyllysine-residue (2-methylpropanoyl)transferase] S-(2-methylbutanoyl)dihydrolipoyllysine. (S)-2-Methylbutanoyl-CoA + Enzyme N6-(dihydrolipoyl)lysine <=> CoA + [Dihydrolipoyllysine-residue (2-methylpropanoyl)transferase] S-(2-methylbutanoyl)dihydrolipoyllysine (R03174, EC 2.3.1.168). Catalysed by 2-oxoisovalerate dehydrogenase E2 component (dihydrolipoyl transacylase): SAP2_13350.
Links Enzyme N6-(dihydrolipoyl)lysine + 3-Methylbutanoyl-CoA and [Dihydrolipoyllysine-residue (2-methylpropanoyl)transferase] S-(3-methylbutanoyl)dihydrolipoyllysine. 3-Methylbutanoyl-CoA + Enzyme N6-(dihydrolipoyl)lysine <=> CoA + [Dihydrolipoyllysine-residue (2-methylpropanoyl)transferase] S-(3-methylbutanoyl)dihydrolipoyllysine (R04097, EC 2.3.1.168). Catalysed by 2-oxoisovalerate dehydrogenase E2 component (dihydrolipoyl transacylase): SAP2_13350.
2-Oxoglutarate + Thiamin diphosphate => 3-Carboxy-1-hydroxypropyl-ThPP. 2-Oxoglutarate + Thiamin diphosphate <=> 3-Carboxy-1-hydroxypropyl-ThPP + CO2 (R00621, EC 1.2.4.2). Catalysed by 2-oxoglutarate dehydrogenase E1 component: odhA (SAP2_14190).
3-Carboxy-1-hydroxypropyl-ThPP + Enzyme N6-(lipoyl)lysine <=> [Dihydrolipoyllysine-residue succinyltransferase] S-succinyldihydrolipoyllysine + Thiamin diphosphate (R03316, EC 1.2.4.2). Catalysed by 2-oxoglutarate dehydrogenase E1 component: odhA.
Links Thiamin diphosphate + 3-Methyl-2-oxobutanoic acid and 2-Methyl-1-hydroxypropyl-ThPP. 3-Methyl-2-oxobutanoic acid + Thiamin diphosphate <=> 2-Methyl-1-hydroxypropyl-ThPP + CO2 (R07599, EC 1.2.4.4). Catalysed by 2-oxoisovalerate dehydrogenase E1 component subunit alpha: SAP2_13330; 2-oxoisovalerate dehydrogenase E1 component subunit beta: SAP2_13340.
Links 2-Methyl-1-hydroxypropyl-ThPP + Enzyme N6-(lipoyl)lysine and Thiamin diphosphate + [Dihydrolipoyllysine-residue (2-methylpropanoyl)transferase] S-(2-methylpropanoyl)dihydrolipoyllysine. 2-Methyl-1-hydroxypropyl-ThPP + Enzyme N6-(lipoyl)lysine <=> [Dihydrolipoyllysine-residue (2-methylpropanoyl)transferase] S-(2-methylpropanoyl)dihydrolipoyllysine + Thiamin diphosphate (R07600, EC 1.2.4.4). Catalysed by 2-oxoisovalerate dehydrogenase E1 component subunit alpha: SAP2_13330; 2-oxoisovalerate dehydrogenase E1 component subunit beta: SAP2_13340.
Links Thiamin diphosphate + 4-Methyl-2-oxopentanoate and 3-Methyl-1-hydroxybutyl-ThPP. 4-Methyl-2-oxopentanoate + Thiamin diphosphate <=> 3-Methyl-1-hydroxybutyl-ThPP + CO2 (R07601, EC 1.2.4.4). Catalysed by 2-oxoisovalerate dehydrogenase E1 component subunit alpha: SAP2_13330; 2-oxoisovalerate dehydrogenase E1 component subunit beta: SAP2_13340.
Links 3-Methyl-1-hydroxybutyl-ThPP + Enzyme N6-(lipoyl)lysine and Thiamin diphosphate + [Dihydrolipoyllysine-residue (2-methylpropanoyl)transferase] S-(3-methylbutanoyl)dihydrolipoyllysine. 3-Methyl-1-hydroxybutyl-ThPP + Enzyme N6-(lipoyl)lysine <=> [Dihydrolipoyllysine-residue (2-methylpropanoyl)transferase] S-(3-methylbutanoyl)dihydrolipoyllysine + Thiamin diphosphate (R07602, EC 1.2.4.4). Catalysed by 2-oxoisovalerate dehydrogenase E1 component subunit alpha: SAP2_13330; 2-oxoisovalerate dehydrogenase E1 component subunit beta: SAP2_13340.
Links Thiamin diphosphate + (S)-3-Methyl-2-oxopentanoic acid and 2-Methyl-1-hydroxybutyl-ThPP. (S)-3-Methyl-2-oxopentanoic acid + Thiamin diphosphate <=> 2-Methyl-1-hydroxybutyl-ThPP + CO2 (R07603, EC 1.2.4.4). Catalysed by 2-oxoisovalerate dehydrogenase E1 component subunit alpha: SAP2_13330; 2-oxoisovalerate dehydrogenase E1 component subunit beta: SAP2_13340.
Links 2-Methyl-1-hydroxybutyl-ThPP + Enzyme N6-(lipoyl)lysine and Thiamin diphosphate + [Dihydrolipoyllysine-residue (2-methylpropanoyl)transferase] S-(2-methylbutanoyl)dihydrolipoyllysine. 2-Methyl-1-hydroxybutyl-ThPP + Enzyme N6-(lipoyl)lysine <=> [Dihydrolipoyllysine-residue (2-methylpropanoyl)transferase] S-(2-methylbutanoyl)dihydrolipoyllysine + Thiamin diphosphate (R07604, EC 1.2.4.4). Catalysed by 2-oxoisovalerate dehydrogenase E1 component subunit alpha: SAP2_13330; 2-oxoisovalerate dehydrogenase E1 component subunit beta: SAP2_13340.
[Dihydrolipoyllysine-residue succinyltransferase] S-glutaryldihydrolipoyllysine => Enzyme N6-(dihydrolipoyl)lysine + Glutaryl-CoA. Glutaryl-CoA + Enzyme N6-(dihydrolipoyl)lysine <=> CoA + [Dihydrolipoyllysine-residue succinyltransferase] S-glutaryldihydrolipoyllysine (R02571, EC 2.3.1.61). Catalysed by 2-oxoglutarate dehydrogenase E2 component (dihydrolipoamide succinyltransferase): odhB (SAP2_14200).
[Dihydrolipoyllysine-residue succinyltransferase] S-succinyldihydrolipoyllysine => Succinyl-CoA + Enzyme N6-(dihydrolipoyl)lysine. Succinyl-CoA + Enzyme N6-(dihydrolipoyl)lysine <=> CoA + [Dihydrolipoyllysine-residue succinyltransferase] S-succinyldihydrolipoyllysine (R02570, EC 2.3.1.61). Catalysed by 2-oxoglutarate dehydrogenase E2 component (dihydrolipoamide succinyltransferase): odhB.
(R)-Lipoate => Lipoyl-AMP. ATP + (R)-Lipoate <=> Diphosphate + Lipoyl-AMP (R07770, EC 6.3.1.20). Catalysed by lipoate---protein ligase: SAP2_17930.
Octanoic acid => [Lipoyl-carrier protein E2]-N6-octanoyl-L-lysine. ATP + Octanoic acid + Lipoyl-carrier protein E2 <=> [Lipoyl-carrier protein E2]-N6-octanoyl-L-lysine + AMP + Diphosphate (R12429, EC 6.3.1.20). Catalysed by lipoate---protein ligase: SAP2_17930.
(R)-Lipoate => Lipoylprotein. ATP + (R)-Lipoate + Glycine cleavage system H <=> Lipoylprotein + AMP + Diphosphate (R12433, EC 6.3.1.20). Catalysed by lipoate---protein ligase: SAP2_17930.
Dihydrolipoate => Dihydrolipoyl-AMP. ATP + Dihydrolipoate <=> Dihydrolipoyl-AMP + Diphosphate (R12434). Catalysed by lipoate---protein ligase: SAP2_17930.
(R)-Lipoate => Enzyme N6-(lipoyl)lysine. ATP + (R)-Lipoate + Lipoyl-carrier protein E2 <=> Enzyme N6-(lipoyl)lysine + AMP + Diphosphate (R12449, EC 6.3.1.20). Catalysed by lipoate---protein ligase: SAP2_17930.

Modules complete in this genome
Glycine cleavage system (M00621)
Pyruvate oxidation, pyruvate => acetyl-CoA (M00307)
Lipoic acid biosynthesis, animals and bacteria, octanoyl-ACP => dihydrolipoyl-H => dihydrolipoyl-E2 (M00883)
